Organism: Nautilia profundicola AmH. Proteins placed by automatic annotation (unreviewed entries).

Sub-pathway: protein N(6)-(lipoyl)lysine from octanoyl-[acyl-carrier-protein]
Step 1 of 2: lipoyl(octanoyl) transferase (EC 2.3.1.181). Genes: NAMH_0777 (B9L972)
  octanoyl-[ACP] + L-lysyl-[protein] = N(6)-octanoyl-L-lysyl-[protein] + holo-[ACP] + H(+) [RHEA:17665]
Step 2 of 2: lipoyl synthase (EC 2.8.1.8). Genes: lipA (NAMH_0776, B9L971)
  [[Fe-S] cluster scaffold protein carrying a second [4Fe-4S](2+) cluster] + N(6)-octanoyl-L-lysyl-[protein] + 2 oxidized [2Fe-2S]-[ferredoxin] + 2 S-adenosyl-L-methionine + 4 H(+) = [[Fe-S] cluster scaffold protein] + N(6)-[(R)-dihydrolipoyl]-L-lysyl-[protein] + 4 Fe(3+) + 2 hydrogen sulfide + 2 5'-deoxyadenosine + 2 L-methionine + 2 reduced [2Fe-2S]-[ferredoxin] [RHEA:16585]

Pathway: protein lipoylation via endogenous pathway (protein modification) in Nautilia profundicola AmH.
